AGORA2 Lachnospiraceae nov ERR1022402: Purine synthesis
Organism: Lachnospiraceae nov ERR1022402
11 reactions and 10 genes.
Reactions are grouped by the subsystem they have in other AGORA2 strains.

- N6-(1,2-Dicarboxyethyl)-AMP ⇌ AMP + Fumarate in the cytoplasm. adenylsuccinate lyase (EC 4.3.2.2), encoded by ERR1022402.contigs.RAST.CDS.1821 or ERR1022402.contigs.RAST.CDS.2272.
- (S)-2-[5-Amino-1-(5-phospho-D-ribosyl)imidazole-4-carboxamido]succinate ⇌ 5-Amino-1-(5-Phospho-D-ribosyl)imidazole-4-carboxamide + Fumarate in the cytoplasm. adenylosuccinate lyase (EC 4.3.2.2), encoded by ERR1022402.contigs.RAST.CDS.1821 or ERR1022402.contigs.RAST.CDS.2272.
- 10-Formyltetrahydrofolate + 5-Amino-1-(5-Phospho-D-ribosyl)imidazole-4-carboxamide ⇌ 5-Formamido-1-(5-phospho-D-ribosyl)imidazole-4-carboxamide + 5,6,7,8-Tetrahydrofolate in the cytoplasm. Phosphoribosylaminoimidazolecarboxamide Formyltransferase (EC 2.1.2.3), encoded by ERR1022402.contigs.RAST.CDS.648 and ERR1022402.contigs.RAST.CDS.648.
- H2O + IMP ⇌ 5-Formamido-1-(5-phospho-D-ribosyl)imidazole-4-carboxamide in the cytoplasm. IMP Cyclohydrolase (EC 2.1.2.3, 3.5.4.10), encoded by ERR1022402.contigs.RAST.CDS.648 and ERR1022402.contigs.RAST.CDS.648.
- L-glutamine + H2O + 5-Phospho-alpha-D-ribose 1-diphosphate → L-glutamate + Diphosphate + 5-Phospho-beta-D-ribosylamine in the cytoplasm. Glutamine Phosphoribosyldiphosphate Amidotransferase (EC 2.4.2.14), encoded by ERR1022402.contigs.RAST.CDS.1820.
- ATP + Glycine + 5-Phospho-beta-D-ribosylamine → ADP + N1-(5-Phospho-D-ribosyl)glycinamide + H+ + phosphate in the cytoplasm. phosphoribosylglycinamide synthetase (EC 6.3.4.13), encoded by ERR1022402.contigs.RAST.CDS.2039.
- 10-Formyltetrahydrofolate + N1-(5-Phospho-D-ribosyl)glycinamide → N2-Formyl-N1-(5-phospho-D-ribosyl)glycinamide + H+ + 5,6,7,8-Tetrahydrofolate in the cytoplasm. phosphoribosylglycinamide formyltransferase, irreversible (EC 2.1.2.2), encoded by ERR1022402.contigs.RAST.CDS.2038.
- ATP + N2-Formyl-N1-(5-phospho-D-ribosyl)glycinamide + L-glutamine + H2O → ADP + 2-(Formamido)-N1-(5-phospho-D-ribosyl)acetamidine + L-glutamate + H+ + phosphate in the cytoplasm. Phosphoribosylformylglycinamidine Synthase (EC 6.3.5.3), encoded by ERR1022402.contigs.RAST.CDS.772 and unknown gene and ERR1022402.contigs.RAST.CDS.772.
- ATP + 2-(Formamido)-N1-(5-phospho-D-ribosyl)acetamidine → ADP + 5-amino-1-(5-phospho-D-ribosyl)imidazole + 2 H+ + phosphate in the cytoplasm. phosphoribosylaminoimidazole synthase (EC 6.3.3.1), encoded by ERR1022402.contigs.RAST.CDS.2037.
- 5-amino-1-(5-phospho-D-ribosyl)imidazole + ATP + Bicarbonate → 5-amino-1-(5-phospho-D-ribosyl)imidazole-4-carboxylate + ADP + H+ + phosphate in the cytoplasm. Phosphoribosylaminoimidazole carboxylase (EC 4.1.1.21), encoded by ERR1022402.contigs.RAST.CDS.2036 and unknown gene.
- 5-amino-1-(5-phospho-D-ribosyl)imidazole-4-carboxylate + L-aspartate + ATP → (S)-2-[5-Amino-1-(5-phospho-D-ribosyl)imidazole-4-carboxamido]succinate + ADP + H+ + phosphate in the cytoplasm. phosphoribosylaminoimidazolesuccinocarboxamide synthase (EC 6.3.2.6), encoded by ERR1022402.contigs.RAST.CDS.1819.